# Valine, leucine and isoleucine biosynthesis - Gluconobacter albidus
KEGG pathway gal00290
Organism: Gluconobacter albidus (Prokaryotes > Bacteria > Alphaproteobacteria > Gluconobacter)
The steps and any description are KEGG's general ones. This genome's genes are matched to them by orthology.
Class: Metabolism > Amino acid metabolism

Valine/isoleucine biosynthesis, pyruvate => valine / 2-oxobutanoate => isoleucine (module M00019, complete in this genome)
1. Pyruvate => (S)-2-Acetolactate. (S)-2-Acetolactate + CO2 <=> 2 Pyruvate (R00226, EC 2.2.1.6). Catalysed by acetolactate synthase I/II/III large subunit: A0U94_13075; acetolactate synthase I/III small subunit: A0U94_13080.
2. (S)-2-Acetolactate <=> 3-Hydroxy-3-methyl-2-oxobutanoic acid (R05071, EC 1.1.1.86). Catalysed by ketol-acid reductoisomerase: A0U94_13085.
3. 3-Hydroxy-3-methyl-2-oxobutanoic acid <=> (R)-2,3-Dihydroxy-3-methylbutanoate. (R)-2,3-Dihydroxy-3-methylbutanoate + NADP+ <=> 3-Hydroxy-3-methyl-2-oxobutanoic acid + NADPH + H+ (R04440, EC 1.1.1.86). Catalysed by ketol-acid reductoisomerase: A0U94_13085.
Alternative to steps 2-3: (S)-2-Acetolactate => (R)-2,3-Dihydroxy-3-methylbutanoate. (R)-2,3-Dihydroxy-3-methylbutanoate + NADP+ <=> (S)-2-Acetolactate + NADPH + H+ (R04439, EC 1.1.1.86). Catalysed by ketol-acid reductoisomerase: A0U94_13085.
4. (R)-2,3-Dihydroxy-3-methylbutanoate => 3-Methyl-2-oxobutanoic acid. (R)-2,3-Dihydroxy-3-methylbutanoate <=> 3-Methyl-2-oxobutanoic acid + H2O (R04441, EC 4.2.1.9). Catalysed by dihydroxy-acid dehydratase: A0U94_06940.
5. 3-Methyl-2-oxobutanoic acid => L-Valine. L-Valine + 2-Oxoglutarate <=> 3-Methyl-2-oxobutanoic acid + L-Glutamate (R01214, EC 2.6.1.42). Catalysed by branched-chain amino acid aminotransferase: A0U94_09255.
6. New starting compound: 2-Oxobutanoate => (S)-2-Aceto-2-hydroxybutanoate. Pyruvate + 2-Oxobutanoate <=> (S)-2-Aceto-2-hydroxybutanoate + CO2 (R08648, EC 2.2.1.6). Catalysed by acetolactate synthase I/II/III large subunit: A0U94_13075; acetolactate synthase I/III small subunit: A0U94_13080.
7. (S)-2-Aceto-2-hydroxybutanoate <=> (R)-3-Hydroxy-3-methyl-2-oxopentanoate (R05069, EC 1.1.1.86). Catalysed by ketol-acid reductoisomerase: A0U94_13085.
8. (R)-3-Hydroxy-3-methyl-2-oxopentanoate <=> (R)-2,3-Dihydroxy-3-methylpentanoate. (R)-2,3-Dihydroxy-3-methylpentanoate + NADP+ <=> (R)-3-Hydroxy-3-methyl-2-oxopentanoate + NADPH + H+ (R05068, EC 1.1.1.86). Catalysed by ketol-acid reductoisomerase: A0U94_13085.
9. (R)-2,3-Dihydroxy-3-methylpentanoate => (S)-3-Methyl-2-oxopentanoic acid. (R)-2,3-Dihydroxy-3-methylpentanoate <=> (S)-3-Methyl-2-oxopentanoic acid + H2O (R05070, EC 4.2.1.9). Catalysed by dihydroxy-acid dehydratase: A0U94_06940.
10. (S)-3-Methyl-2-oxopentanoic acid => L-Isoleucine. L-Isoleucine + 2-Oxoglutarate <=> (S)-3-Methyl-2-oxopentanoic acid + L-Glutamate (R02199, EC 2.6.1.42). Catalysed by branched-chain amino acid aminotransferase: A0U94_09255.

Leucine biosynthesis, 2-oxoisovalerate => 2-oxoisocaproate (module M00432, complete in this genome)
1. 3-Methyl-2-oxobutanoic acid + Acetyl-CoA => alpha-Isopropylmalate. alpha-Isopropylmalate + CoA <=> Acetyl-CoA + 3-Methyl-2-oxobutanoic acid + H2O (R01213, EC 2.3.3.13). Catalysed by 2-isopropylmalate synthase: A0U94_02745.
2. alpha-Isopropylmalate <=> (2R,3S)-3-Isopropylmalate. alpha-Isopropylmalate <=> 2-Isopropylmaleate + H2O (R03968, EC 4.2.1.33). Catalysed by 3-isopropylmalate/(R)-2-methylmalate dehydratase large subunit: A0U94_07970; 3-isopropylmalate/(R)-2-methylmalate dehydratase small subunit: A0U94_07965. Then: (2R,3S)-3-Isopropylmalate <=> 2-Isopropylmaleate + H2O (R04001, EC 4.2.1.33). Catalysed by 3-isopropylmalate/(R)-2-methylmalate dehydratase large subunit: A0U94_07970; 3-isopropylmalate/(R)-2-methylmalate dehydratase small subunit: A0U94_07965.
3. (2R,3S)-3-Isopropylmalate => 4-Methyl-2-oxopentanoate. (2R,3S)-3-Isopropylmalate + NAD+ <=> (2S)-2-Isopropyl-3-oxosuccinate + NADH + H+ (R04426, EC 1.1.1.85). Catalysed by 3-isopropylmalate dehydrogenase: A0U94_07960. Then: 4-Methyl-2-oxopentanoate + CO2 <=> (2S)-2-Isopropyl-3-oxosuccinate (R01652). Non-enzymatic.

Isoleucine biosynthesis, pyruvate => 2-oxobutanoate (module M00535, partly present)
1. Pyruvate => (R)-2-Methylmalate. Reaction R07399. No gene is listed for this step.
2. (R)-2-Methylmalate => 2-Methylmaleate. (R)-2-Methylmalate <=> 2-Methylmaleate + H2O (R03896, EC 4.2.1.35). Catalysed by 3-isopropylmalate/(R)-2-methylmalate dehydratase large subunit: A0U94_07970; 3-isopropylmalate/(R)-2-methylmalate dehydratase small subunit: A0U94_07965.
3. 2-Methylmaleate => D-erythro-3-Methylmalate. 2-Methylmaleate + H2O <=> D-erythro-3-Methylmalate (R03898, EC 4.2.1.35). Catalysed by 3-isopropylmalate/(R)-2-methylmalate dehydratase large subunit: A0U94_07970; 3-isopropylmalate/(R)-2-methylmalate dehydratase small subunit: A0U94_07965.
4. D-erythro-3-Methylmalate => 2-Oxobutanoate. 2-Oxobutanoate + CO2 + NADH + H+ <=> D-erythro-3-Methylmalate + NAD+ (R00994, EC 1.1.1.85). Catalysed by 3-isopropylmalate dehydrogenase: A0U94_07960.

Further reactions
L-Threonine => 2-Oxobutanoate. L-Threonine <=> 2-Oxobutanoate + Ammonia (R00996, EC 4.3.1.19). Catalysed by threonine dehydratase: A0U94_08675, A0U94_00515.
L-Leucine <=> 4-Methyl-2-oxopentanoate. L-Leucine + 2-Oxoglutarate <=> 4-Methyl-2-oxopentanoate + L-Glutamate (R01090, EC 2.6.1.42). Catalysed by branched-chain amino acid aminotransferase: A0U94_09255.

Modules complete in this genome
Valine/isoleucine biosynthesis, pyruvate => valine / 2-oxobutanoate => isoleucine (M00019)
Isoleucine biosynthesis, threonine => 2-oxobutanoate => isoleucine (M00570)
Leucine biosynthesis, 2-oxoisovalerate => 2-oxoisocaproate (M00432)
